Acetyl-CoA biosynthesis in Photobacterium sanctipauli

Class: Metabolic intermediate biosynthesis. Proteins placed by automatic annotation (unreviewed entries).

Sub-pathway: acetyl-CoA from acetate
Step 1 of 2: acetate kinase (EC 2.7.2.1). Genes: ackA (C9I98_22105, A0A2T3NGJ4), ackA (C9I98_18160, A0A2T3NP29)
  acetate + ATP = acetyl phosphate + ADP [RHEA:11352]
Step 2 of 2: phosphate acetyltransferase (EC 2.3.1.8). Genes: C9I98_22110 (A0A2T3NGM5)
  acetyl-CoA + phosphate = acetyl phosphate + CoA [RHEA:19521]
